Lelliottia_amnigena_S37_bc37__testmultiplegenomes_RAST_fbamodel_SEED_model (TheMEMOLab/SalmonMicrobialGenomeAtlas_SMGA): Porphyrin and chlorophyll metabolism
Organism: Lelliottia amnigena
22 reactions and 22 genes.
The model file names no subsystems; reactions are grouped by the subsystem or pathway that their identifiers have in BiGG, VMH, KEGG or MetaCyc, so a group may be only a fragment of its pathway.

1. Uroporphyrinogen I carboxy-lyase, EC 4.1.1.37
   4 H+ + UroporphyrinogenI → 4 CO2 + CoproporphyrinogenI  (cytosol_0)
   Genes: Lelliottia_amnigena_S37_bc37__testmultiplegenomes.RAST.CDS.1369

2. ATP:cob(I)yrinic acid-a,c-diamide Cobeta-adenosyltransferase, EC 2.5.1.17
   ATP + H+ + Cob(I)yrinate diamide → Triphosphate + Adenosyl cobyrinate diamide  (cytosol_0)
   Genes: Lelliottia_amnigena_S37_bc37__testmultiplegenomes.RAST.CDS.4044

3. 5 aminolevulinate hydro lyase adding 5 aminolevulinate and cyclizing porphobilinogen forming, EC 4.2.1.24
   2 5-Aminolevulinate → 2 H2O + H+ + Porphobilinogen  (cytosol_0)
   Genes: Lelliottia_amnigena_S37_bc37__testmultiplegenomes.RAST.CDS.448

4. porphobilinogen 4 2 carboxyethyl 3 carboxymethylpyrrol 2 ylmethyltransferase hydrolysing, EC 2.5.1.61, 4.3.1.8
   H2O + 4 Porphobilinogen → 4 NH3 + Hydroxymethylbilane  (cytosol_0)
   Genes: Lelliottia_amnigena_S37_bc37__testmultiplegenomes.RAST.CDS.1942

5. Hydroxymethylbilane hydro-lyase(cyclizing), EC 4.2.1.75
   Hydroxymethylbilane ⇌ H2O + UroporphyrinogenIII  (cytosol_0)
   Genes: Lelliottia_amnigena_S37_bc37__testmultiplegenomes.RAST.CDS.1941 or Lelliottia_amnigena_S37_bc37__testmultiplegenomes.RAST.CDS.1940

6. Uroporphyrinogen-III carboxy-lyase, EC 4.1.1.37
   4 H+ + UroporphyrinogenIII → 4 CO2 + CoproporphyrinogenIII  (cytosol_0)
   Genes: Lelliottia_amnigena_S37_bc37__testmultiplegenomes.RAST.CDS.1369

7. coproporphyrinogen III S adenosyl L methionine oxidoreductasedecarboxylating, EC 1.3.98.3, 1.3.99.22
   2 S-Adenosyl-L-methionine + CoproporphyrinogenIII → 2 CO2 + 2 L-Methionine + ProtoporphyrinogenIX + 2 5'-Deoxyadenosine  (cytosol_0)
   Genes: Lelliottia_amnigena_S37_bc37__testmultiplegenomes.RAST.CDS.1749

8. Coproporphyrinogen:oxygen oxidoreductase(decarboxylating), EC 1.3.3.3
   O2 + 2 H+ + CoproporphyrinogenIII → 2 H2O + 2 CO2 + ProtoporphyrinogenIX  (cytosol_0)
   Genes: Lelliottia_amnigena_S37_bc37__testmultiplegenomes.RAST.CDS.5182 or Lelliottia_amnigena_S37_bc37__testmultiplegenomes.RAST.CDS.5181

9. S-Adenosyl-L-methionine:uroporphyrin-III C-methyltransferase, EC 1.3.1.76
   NAD + Precorrin 2 ⇌ NADH + 2 H+ + Sirohydrochlorin  (cytosol_0)
   Genes: Lelliottia_amnigena_S37_bc37__testmultiplegenomes.RAST.CDS.2310 or Lelliottia_amnigena_S37_bc37__testmultiplegenomes.RAST.CDS.2309

10. S-Adenosyl-L-methionine:uroporphyrin-III C-methyltransferase, EC 4.99.1.4
   2 H+ + Siroheme ⇌ Sirohydrochlorin + Fe2+  (cytosol_0)
   Genes: Lelliottia_amnigena_S37_bc37__testmultiplegenomes.RAST.CDS.2309 or Lelliottia_amnigena_S37_bc37__testmultiplegenomes.RAST.CDS.2310

11. protoheme ferro lyase protoporphyrin forming, EC 4.99.1.1
   Protoporphyrin + Fe2+ ⇌ Heme + 2 H+  (cytosol_0)
   Genes: (Lelliottia_amnigena_S37_bc37__testmultiplegenomes.RAST.CDS.6711 or Lelliottia_amnigena_S37_bc37__testmultiplegenomes.RAST.CDS.6710) or (Lelliottia_amnigena_S37_bc37__testmultiplegenomes.RAST.CDS.262 or Lelliottia_amnigena_S37_bc37__testmultiplegenomes.RAST.CDS.261)

12. protoheme IX farnesyltransferase, EC 2.5.1.-
   H2O + Heme + Farnesyldiphosphate → PPi + H+ + hemeO  (cytosol_0)
   Genes: Lelliottia_amnigena_S37_bc37__testmultiplegenomes.RAST.CDS.363

13. Fe(II):oxygen oxidoreductase, EC 1.16.3.1
   O2 + 4 H+ + 4 Fe2+ → 2 H2O + 4 fe3  (cytosol_0)
   Genes: Lelliottia_amnigena_S37_bc37__testmultiplegenomes.RAST.CDS.2372 or Lelliottia_amnigena_S37_bc37__testmultiplegenomes.RAST.CDS.2373 or Lelliottia_amnigena_S37_bc37__testmultiplegenomes.RAST.CDS.2374

14. (S)-4-Amino-5-oxopentanoate 4,5-aminomutase, EC 5.4.3.8
   5-Aminolevulinate ⇌ L-Glutamate1-semialdehyde  (cytosol_0)
   Genes: Lelliottia_amnigena_S37_bc37__testmultiplegenomes.RAST.CDS.617

15. ATP:cobinamide Cobeta-adenosyltransferase, EC 2.5.1.17
   ATP + H+ + Cobinamide → Triphosphate + Adenosyl cobinamide  (cytosol_0)
   Genes: Lelliottia_amnigena_S37_bc37__testmultiplegenomes.RAST.CDS.4044

16. Adenosyl cobinamide kinase, EC 2.7.1.156
   ATP + Adenosyl cobinamide → ADP + H+ + Adenosyl cobinamide phosphate  (cytosol_0)
   Genes: Lelliottia_amnigena_S37_bc37__testmultiplegenomes.RAST.CDS.6839 or Lelliottia_amnigena_S37_bc37__testmultiplegenomes.RAST.CDS.6838

17. Adenosyl cobinamide phosphate guanyltransferase, EC 2.7.7.62
   GTP + Adenosyl cobinamide phosphate → PPi + H+ + Adenosylcobinamide-GDP  (cytosol_0)
   Genes: unknown gene

18. Adenosylcobalamin 5'-phosphate synthase, EC 2.7.8.26
   alpha-Ribazole + Adenosylcobinamide-GDP → Calomide + GMP + H+  (cytosol_0)
   Genes: unknown gene

19. rxn04413, EC 2.7.1.156
   GTP + Adenosyl cobinamide → GDP + H+ + Adenosyl cobinamide phosphate  (cytosol_0)
   Genes: Lelliottia_amnigena_S37_bc37__testmultiplegenomes.RAST.CDS.6838 or Lelliottia_amnigena_S37_bc37__testmultiplegenomes.RAST.CDS.6839

20. ATP:cob(I)alamin Co-beta-adenosyltransferase, EC 2.5.1.17
   ATP + Cbl → Calomide + Triphosphate  (cytosol_0)
   Genes: Lelliottia_amnigena_S37_bc37__testmultiplegenomes.RAST.CDS.4044

21. Nicotinate nucleotide dimethylbenzimidazole phospho D ribosyltransferase, EC 2.4.2.21
   Dimethylbenzimidazole + Nicotinate ribonucleotide → H+ + Niacin + alpha-Ribazole 5'-phosphate  (cytosol_0)
   Genes: unknown gene

22. alpha-ribazole 5-phosphate phosphatase, EC 3.1.3.73
   alpha-Ribazole 5'-phosphate + H2O → Phosphate + alpha-Ribazole  (cytosol_0)
   Genes: unknown gene